Photosynthesis > photophosphorylation > photosystem I > assembly and maintenance > assembly factor (HCF101)
Trifolium pratense, MapMan bin assignment (PLAZA 5.0)

Identifier: 1.1.4.3.1
Parent bin: Photosynthesis > photophosphorylation > photosystem I > assembly and maintenance

Genes assigned to this bin (1):
- TPR.G31450
